A KEGG organism pathway
Organism: Ectopseudomonas alcaliphila (Prokaryotes > Bacteria > other Gammaproteobacteria > Ectopseudomonas)
Genes are placed on KEGG's reference pathway by orthology. The organism may not use every step.

[Reactions]
* UDP-glucose => UDP-glucuronate. UDP-glucose + H2O + 2 NAD+ <=> UDP-glucuronate + 2 NADH + 2 H+ (R00286, EC 1.1.1.22). Catalysed by UDPglucose 6-dehydrogenase: UYA_12825.
* D-Glucuronolactone <=> D-Glucarate. D-Glucuronolactone + NAD+ + 2 H2O <=> D-Glucarate + NADH + H+ (R02957, EC 1.2.1.3). Catalysed by aldehyde dehydrogenase (NAD+): UYA_14275.
* D-Glucarate <=> 5-Dehydro-4-deoxy-D-glucarate. D-Glucarate <=> 5-Dehydro-4-deoxy-D-glucarate + H2O (R02752, EC 4.2.1.40). Catalysed by glucarate dehydratase: UYA_05690, UYA_05700.
* 5-Dehydro-4-deoxy-D-glucarate <=> 2,5-Dioxopentanoate. 5-Dehydro-4-deoxy-D-glucarate <=> 2,5-Dioxopentanoate + H2O + CO2 (R02279, EC 4.2.1.41). Catalysed by 5-dehydro-4-deoxyglucarate dehydratase: UYA_05695.
* 2,5-Dioxopentanoate <=> 2-Oxoglutarate. 2,5-Dioxopentanoate + NADP+ + H2O <=> 2-Oxoglutarate + NADPH + H+ (R00264, EC 1.2.1.26, 1.2.1.3). Catalysed by aldehyde dehydrogenase (NAD+): UYA_14275; 2,5-dioxopentanoate dehydrogenase: UYA_01000.
* D-Glucarate <=> 2-Dehydro-3-deoxy-D-glucarate. D-Glucarate <=> 2-Dehydro-3-deoxy-D-glucarate + H2O (R08056, EC 4.2.1.40). Catalysed by glucarate dehydratase: UYA_05690, UYA_05700.
* D-Galacturonate => D-Galactaro-1,5-lactone. D-Galacturonate + NAD+ <=> D-Galactaro-1,5-lactone + NADH + H+ (R10841, EC 1.1.1.203). Catalysed by uronate dehydrogenase: UYA_17350.
* D-Galactarate <=> 5-Dehydro-4-deoxy-D-glucarate. D-Galactarate <=> 5-Dehydro-4-deoxy-D-glucarate + H2O (R05608, EC 4.2.1.42). Catalysed by galactarate dehydratase: UYA_05710; L-talarate/galactarate dehydratase: UYA_05665.

The pathway described above: Ascorbate and aldarate metabolism - Ectopseudomonas alcaliphila
KEGG pathway pall00053
Class: Metabolism > Carbohydrate metabolism
